Organism: Chryseobacterium indologenes. Proteins placed by automatic annotation (unreviewed entries).

Sub-pathway: 7,8-diaminononanoate from 8-amino-7-oxononanoate (SAM route)
Step 1 of 1: adenosylmethionine--8-amino-7-oxononanoate transaminase (EC 2.6.1.62). Genes: bioA (AOB46_11925, A0A0N1KSE9)
  (8S)-8-amino-7-oxononanoate + S-adenosyl-L-methionine = S-adenosyl-4-methylsulfanyl-2-oxobutanoate + (7R,8S)-7,8-diammoniononanoate [RHEA:16861]

Sub-pathway: biotin from 7,8-diaminononanoate
Step 1 of 2: dethiobiotin synthase (EC 6.3.3.3). Genes: bioD (AOB46_11935, A0A0N0IVX9)
  (7R,8S)-7,8-diammoniononanoate + CO2 + ATP = (4R,5S)-dethiobiotin + ADP + phosphate + 3 H(+) [RHEA:15805]
  (7R,8S)-8-amino-7-(carboxyamino)nonanoate + ATP = (4R,5S)-dethiobiotin + ADP + phosphate + H(+) [RHEA:63684]
Step 2 of 2: biotin synthase (EC 2.8.1.6). Genes: bioB (AOB46_11930, A0A0N0ZWF1)
  (4R,5S)-dethiobiotin + (sulfur carrier)-SH + 2 reduced [2Fe-2S]-[ferredoxin] + 2 S-adenosyl-L-methionine = (sulfur carrier)-H + biotin + 2 5'-deoxyadenosine + 2 L-methionine + 2 oxidized [2Fe-2S]-[ferredoxin] [RHEA:22060]

Pathway: biotin biosynthesis (cofactor biosynthesis) in Chryseobacterium indologenes.
